A KEGG organism pathway
Organism: Secundilactobacillus paracollinoides (Prokaryotes > Bacteria > Bacilli > Secundilactobacillus)
The steps and any description are KEGG's general ones. This genome's genes are matched to them by orthology.

[Genes]
- AYR62_00850: NADH dehydrogenase [K03885; EC 1.6.5.9]
- AYR62_03230: cytochrome D ubiquinol oxidase subunit I [K00425; EC 7.1.1.7]
- AYR62_03235: cytochrome C oxidase assembly protein [K00426; EC 7.1.1.7]
- AYR62_03835: F0F1 ATP synthase subunit alpha [K02111; EC 7.1.2.2, 7.2.2.1]
- AYR62_03845: F0F1 ATP synthase subunit beta [K02112; EC 7.1.2.2, 7.2.2.1]
- AYR62_03840: F0F1 ATP synthase subunit gamma [K02115]
- AYR62_03830: F0F1 ATP synthase subunit delta [K02113]
- AYR62_03850: F0F1 ATP synthase subunit epsilon [K02114]
- AYR62_03815: F0F1 ATP synthase subunit A [K02108]
- AYR62_03825: F0F1 ATP synthase subunit B [K02109]
- AYR62_03820: F0F1 ATP synthase subunit C [K02110]
- AYR62_06045: manganese-dependent inorganic pyrophosphatase [K15986; EC 3.6.1.1]
- AYR62_14975: RNA degradosome polyphosphate kinase [K00937; EC 2.7.4.1]
- AYR62_03590: RNA degradosome polyphosphate kinase [K00937; EC 2.7.4.1]

Name of this pathway: Oxidative phosphorylation - Secundilactobacillus paracollinoides
KEGG pathway lpd00190
Class: Metabolism > Energy metabolism

[Modules complete in this genome]
- F-type ATPase, prokaryotes and chloroplasts (M00157)
